Organism: Metarhizium anisopliae BRIP 53293. Proteins placed by automatic annotation (unreviewed entries).

Member: pyruvate, water dikinase (EC 2.7.9.2). Genes: H634G_10214 (A0A0D9NKE2)
  pyruvate + ATP + H2O = phosphoenolpyruvate + AMP + phosphate + 2 H(+) [RHEA:11364]
Member: triose-phosphate isomerase (EC 5.3.1.1). Genes: H634G_07143 (A0A0D9NTQ5), H634G_01243 (A0A0D9PA61)
  D-glyceraldehyde 3-phosphate = dihydroxyacetone phosphate [RHEA:18585]
Member: phosphoenolpyruvate carboxykinase (ATP) (EC 4.1.1.49). Genes: H634G_00213 (A0A0D9PG95)
  oxaloacetate + ATP = phosphoenolpyruvate + ADP + CO2 [RHEA:18617]
Member: pyruvate carboxylase (EC 6.4.1.1). Genes: H634G_05703 (A0A0D9NXY2)
  hydrogencarbonate + pyruvate + ATP = oxaloacetate + ADP + phosphate + H(+) [RHEA:20844]

Pathway: gluconeogenesis (carbohydrate biosynthesis) in Metarhizium anisopliae BRIP 53293.
